Urea degradation in Rhodovulum imhoffii

Class: Nitrogen metabolism. Proteins placed by automatic annotation (unreviewed entries).

Sub-pathway: CO(2) and NH(3) from urea (urease route)
Step 1 of 1: urease (EC 3.5.1.5). Genes: ureA (C8N32_10415, A0A2T5BTV3), ureB (C8N32_10413, A0A2T5BTW1), ureC (C8N32_10412, A0A2T5BU14)
  urea + 2 H2O + H(+) = hydrogencarbonate + 2 NH4(+) [RHEA:20557]
